Menaquinone biosynthesis in Arenimonas donghaensis DSM 18148 = HO3-R19

Class: Quinol/quinone metabolism. Proteins placed by automatic annotation (unreviewed entries).

Sub-pathway: menaquinol from 1,4-dihydroxy-2-naphthoate
Step 2 of 2: demethylmenaquinone methyltransferase (EC 2.1.1.163); 2-methoxy-6-polyprenyl-1,4-benzoquinol methylase (EC 2.1.1.201). Genes: ubiE (N788_09225, A0A087ML05)
  a 2-demethylmenaquinol + S-adenosyl-L-methionine = a menaquinol + S-adenosyl-L-homocysteine + H(+) [RHEA:42640]
  a 2-methoxy-6-(all-trans-polyprenyl)benzene-1,4-diol + S-adenosyl-L-methionine = a 5-methoxy-2-methyl-3-(all-trans-polyprenyl)benzene-1,4-diol + S-adenosyl-L-homocysteine + H(+) [RHEA:28286]
